O-Antigen nucleotide sugar biosynthesis - Corynebacterium xerosis
KEGG pathway cxe00541
Organism: Corynebacterium xerosis (Prokaryotes > Bacteria > Actinomycetota > Corynebacterium)
Derived from the reference map by orthology, which does not show that the pathway is active here.
Class: Metabolism > Glycan biosynthesis and metabolism

## dTDP-L-Rha biosynthesis, Glc-1P => dTDP-L-Rha (module M00793, complete in this genome)
Step 1: D-Glucose 1-phosphate => dTDP-glucose. dTTP + D-Glucose 1-phosphate <=> Diphosphate + dTDP-glucose (R02328, EC 2.7.7.24). Catalysed by glucose-1-phosphate thymidylyltransferase: rfbA (FOB82_07010).
Step 2: dTDP-glucose => dTDP-4-oxo-6-deoxy-D-glucose. dTDP-glucose <=> dTDP-4-oxo-6-deoxy-D-glucose + H2O (R06513, EC 4.2.1.46). Catalysed by dTDP-glucose 4,6-dehydratase: rfbB (FOB82_07000).
Step 3: dTDP-4-oxo-6-deoxy-D-glucose <=> dTDP-4-dehydro-beta-L-rhamnose (R06514, EC 5.1.3.13). Catalysed by dTDP-4-dehydrorhamnose 3,5-epimerase: FOB82_07005.
Step 4: dTDP-4-dehydro-beta-L-rhamnose => dTDP-L-rhamnose. dTDP-L-rhamnose + NADP+ <=> dTDP-4-dehydro-beta-L-rhamnose + NADPH + H+ (R02777, EC 1.1.1.133). Catalysed by dTDP-4-dehydrorhamnose reductase: rfbD (FOB82_08030).

## Further reactions
- UDP-glucose => UDP-glucuronate. UDP-glucose + H2O + 2 NAD+ <=> UDP-glucuronate + 2 NADH + 2 H+ (R00286, EC 1.1.1.22). Catalysed by UDPglucose 6-dehydrogenase: FOB82_04695.
- D-Mannose 1-phosphate <=> GDP-mannose. GTP + D-Mannose 1-phosphate <=> Diphosphate + GDP-mannose (R00885, EC 2.7.7.13). Catalysed by mannose-1-phosphate guanylyltransferase: FOB82_08045.
- D-Glucose 1-phosphate <=> UDP-glucose. UTP + D-Glucose 1-phosphate <=> Diphosphate + UDP-glucose (R00289, EC 2.7.7.9). Catalysed by UTP--glucose-1-phosphate uridylyltransferase: FOB82_02630.
- N-Acetyl-alpha-D-glucosamine 1-phosphate => UDP-N-acetyl-alpha-D-glucosamine. UTP + N-Acetyl-alpha-D-glucosamine 1-phosphate <=> Diphosphate + UDP-N-acetyl-alpha-D-glucosamine (R00416, EC 2.7.7.23). Catalysed by bifunctional UDP-N-acetylglucosamine pyrophosphorylase / glucosamine-1-phosphate N-acetyltransferase: glmU (FOB82_02120).

## Compounds on the reference map, across all species
UDP-glucose; UDP-N-acetyl-alpha-D-glucosamine; GDP-mannose; D-Glucose 1-phosphate; CMP-N-acetylneuraminate; UDP-glucuronate; D-Ribulose 5-phosphate; UDP-N-acetyl-D-galactosamine; N-Acetylneuraminate; D-Mannose 6-phosphate; GDP-L-fucose; CDP-glucose; D-Mannose 1-phosphate; N-Acetyl-D-mannosamine; dTDP-4-dehydro-beta-L-rhamnose; dTDP-glucose; Ferricytochrome b5; Ferrocytochrome b5; D-Arabinose 5-phosphate; UDP-N-acetyl-D-mannosamine; 3-Deoxy-D-manno-octulosonate; CDP-4-dehydro-6-deoxy-D-glucose; GDP-4-dehydro-6-deoxy-D-mannose; CDP-abequose; UDP-L-rhamnose; UDP-L-iduronate; GDP-6-deoxy-D-talose; GDP-6-deoxy-D-mannose; dTDP-6-deoxy-beta-L-talose; dTDP-L-rhamnose; N-Glycoloyl-neuraminate; CDP-3,6-dideoxy-D-glucose; CDP-3,6-dideoxy-D-mannose; CMP-N-glycoloylneuraminate; UDP-4-dehydro-6-deoxy-D-glucose; CMP-3-deoxy-D-manno-octulosonate; N-Acetyl-D-mannosamine 6-phosphate; dTDP-4-amino-4,6-dideoxy-D-glucose; CDP-4-dehydro-3,6-dideoxy-D-glucose; dTDP-4-amino-4,6-dideoxy-D-galactose; 3-Deoxy-D-manno-octulosonate 8-phosphate; N-Acetyl-alpha-D-glucosamine 1-phosphate; UDP-N-acetyl-2-amino-2-deoxy-D-glucuronate; UDP-2-acetamido-4-dehydro-2,6-dideoxyglucose; UDP-2-acetamido-4-amino-2,4,6-trideoxy-alpha-D-glucose; Sedoheptulose 7-phosphate; dTDP-4-acetamido-4,6-dideoxy-D-glucose; UDP-N-acetyl-D-mannosaminouronate; N-Acetylneuraminate 9-phosphate; ADP-D-glycero-beta-D-manno-heptose; ADP-L-glycero-beta-D-manno-heptose; dTDP-D-fucose; D-glycero-beta-D-manno-Heptose 7-phosphate; D-glycero-beta-D-manno-Heptose 1-phosphate; D-glycero-beta-D-manno-Heptose 1,7-bisphosphate; dTDP-4-oxo-6-deoxy-D-glucose; dTDP-3-oxo-6-deoxy-D-glucose; dTDP-3-amino-3,6-dideoxy-D-glucose; UDP-N-acetyl-D-galactosaminuronic acid; UDP-L-Ara4N; UDP-L-Ara4FN; UDP-L-Ara4O; Undecaprenyl phosphate alpha-L-Ara4FN; Undecaprenyl phosphate alpha-L-Ara4N; CDP-4-dehydro-3,6-dideoxy-D-glucose epimer; CDP-ascarylose; UDP-4-keto-rhamnose; UDP-2,3-diacetamido-2,3-dideoxy-alpha-D-glucuronate; UDP-2,3-diacetamido-2,3-dideoxy-alpha-D-mannuronate; UDP-2-acetamido-2,6-dideoxy-beta-L-arabino-hexos-4-ulose; D-glycero-alpha-D-manno-Heptose 7-phosphate; D-glycero-alpha-D-manno-Heptose 1,7-bisphosphate; D-glycero-alpha-D-manno-Heptose 1-phosphate; GDP-D-glycero-alpha-D-manno-heptose; dTDP-3-amino-3,6-dideoxy-alpha-D-galactopyranose; dTDP-3-dehydro-6-deoxy-alpha-D-galactopyranose; UDP-4-amino-4,6-dideoxy-N-acetyl-beta-L-altrosamine; UDP-2,4-bis(acetamido)-2,4,6-trideoxy-beta-L-altropyranose; 2,4-Bis(acetamido)-2,4,6-trideoxy-beta-L-altropyranose; Pseudaminic acid; CMP-pseudaminic acid; dTDP-3-acetamido-3,6-dideoxy-alpha-D-galactopyranose; UDP-N,N'-diacetylbacillosamine; UDP-2-acetamido-3-amino-2,3-dideoxy-alpha-D-glucuronate; UDP-2-acetamido-2-deoxy-alpha-D-ribo-hex-3-uluronate; dTDP-4-acetamido-4,6-dideoxy-alpha-D-galactose; N,N'-Diacetyllegionaminate; CMP-N,N'-diacetyllegionaminate; 2,4-Diacetamido-2,4,6-trideoxy-D-mannopyranose; GDP-4-dehydro-3,6-dideoxy-alpha-D-mannose; GDP-beta-L-colitose; GDP-4-amino-4,6-dideoxy-alpha-D-mannose; GDP-4-acetamido-4,6-dideoxy-alpha-D-mannose; dTDP-alpha-D-fucofuranose; UDP-2-acetamido-2,6-dideoxy-beta-L-talose; UDP-2-acetamido-2,6-dideoxy-beta-L-lyxo-4-hexulose; UDP-N-acetyl-beta-L-fucosamine; 3-Deoxy-D-glycero-D-galacto-non-2-ulopyranosonate; 3-Deoxy-D-glycero-D-galacto-non-2-ulopyranosonate 9-phosphate; CMP-3-deoxy-D-glycero-D-galacto-non-2-ulopyranosonate; UDP-2-acetamido-2-deoxy-alpha-D-galacturonamide; UDP-2,3-dideoxy-2-acetamido-3-acetamidino-alpha-D-mannuronic acid; UDP-2-acetamido-4-(D-alanylamino)-2,4,6-trideoxy-alpha-D-glucopyranose; UDP-2-acetamido-4-(D-alanylamino)-2,4,6-trideoxy-alpha-D-mannopyranose; 2-Acetamido-4-(D-alanylamino)-2,4,6-trideoxy-D-mannopyranose; 5-N-Acetyl-7-N-(D-alanyl)-legionaminic acid; CMP-5-N-acetyl-7-N-(D-alanyl)-legionaminic acid; UDP-2,4-diacetamido-2,4,6-trideoxy-beta-L-idose; UDP-2,4-diacetamido-2,4,6-trideoxy-beta-L-gulose; 2,4-Diacetamido-2,4,6-trideoxy-beta-L-gulose; 5,7-Diacetamido-3,5,7,9-tetradeoxy-L-glycero-D-galacto-non-2-ulosonic acid; CMP-5,7-diacetamido-3,5,7,9-tetradeoxy-L-glycero-D-galacto-non-2-ulosonic acid; dTDP-3-acetamido-3,6-dideoxy-alpha-D-glucose; UDP-2-acetamido-2,6-dideoxy-alpha-D-galactose; UDP-2-acetamido-2,6-dideoxy-alpha-D-glucose; UDP-2,6-dideoxy-2-acetamidino-beta-L-galactose; UDP-4-amino-4,6-dideoxy-N-acetyl-beta-L-idosamine; GDP-N-formyl-alpha-D-perosamine; UDP-2-acetamido-4-amino-2,4,6-trideoxy-D-galactose; UDP-2-acetamido-2-deoxy-L-altruronic acid; UDP-N-acetyl-alpha-D-xylosamine; UDP-yelosamine

## Modules complete in this genome
- dTDP-L-Rha biosynthesis, Glc-1P => dTDP-L-Rha (M00793)

## Related pathways
- Pentose phosphate pathway; Fructose and mannose metabolism; Amino sugar and nucleotide sugar metabolism
